L-proline biosynthesis in Siccibacter turicensis

Class: Amino-acid biosynthesis. Proteins placed by automatic annotation (unreviewed entries).

Sub-pathway: L-glutamate 5-semialdehyde from L-glutamate
Step 1 of 2: glutamate 5-kinase (EC 2.7.2.11). Genes: proB (C7G83_00115, A0A2P8VNR3)
  L-glutamate + ATP = L-glutamyl 5-phosphate + ADP [RHEA:14877]
Step 2 of 2: glutamate-5-semialdehyde dehydrogenase (EC 1.2.1.41). Genes: proA (C7G83_00120, A0A2P8VNR4)
  L-glutamate 5-semialdehyde + phosphate + NADP(+) = L-glutamyl 5-phosphate + NADPH + H(+) [RHEA:19541]

Sub-pathway: L-proline from L-glutamate 5-semialdehyde
Step 1 of 1: pyrroline-5-carboxylate reductase (EC 1.5.1.2). Genes: proC (C7G83_00360, A0A2P8VNV3)
  L-proline + NADP(+) = (S)-1-pyrroline-5-carboxylate + NADPH + 2 H(+) [RHEA:14109]
  L-proline + NAD(+) = (S)-1-pyrroline-5-carboxylate + NADH + 2 H(+) [RHEA:14105]
